AMP biosynthesis via de novo pathway in Paramagnetospirillum marisnigri

Class: Purine metabolism. Proteins placed by automatic annotation (unreviewed entries).

Sub-pathway: AMP from IMP
Step 1 of 2: adenylosuccinate synthase (EC 6.3.4.4). Genes: purA (A6A04_06660, A0A178MCI8)
  IMP + L-aspartate + GTP = N(6)-(1,2-dicarboxyethyl)-AMP + GDP + phosphate + 2 H(+) [RHEA:15753]
Step 2 of 2: adenylosuccinate lyase (EC 4.3.2.2). Genes: A6A04_14500 (A0A178MTL3)
  (2S)-2-[5-amino-1-(5-phospho-beta-D-ribosyl)imidazole-4-carboxamido]succinate = 5-amino-1-(5-phospho-beta-D-ribosyl)imidazole-4-carboxamide + fumarate [RHEA:23920]
  N(6)-(1,2-dicarboxyethyl)-AMP = fumarate + AMP [RHEA:16853]
